starch degradation III in Minicystis rosea
Subsystem of Minicystis-rosea (paromita98/RECONSTRUCTION-OF-GENOME-SCALE-METABOLIC-MODEL), a genome-scale metabolic model of Minicystis rosea. It holds 9 reactions and 3 genes.

- Ribose 1-phosphate <-> ribose-5-phosphate in the cytosol. D-Ribose 1,5-phosphomutase (EC 5.4.2.2, 2.7.5.1), encoded by NZ_CP016211_1_10477522_10476173 or NZ_CP016211_1_7344717_7343209. MetaNetX MNXR106810.
- alpha-D-Hexose 1-phosphate <-> alpha-D-Hexose 6-phosphate in the cytosol. alpha-D-Hexose 1-phosphate 1,6-phosphomutase (EC 5.4.2.2, 2.7.5.1), encoded by NZ_CP016211_1_10477522_10476173 or NZ_CP016211_1_7344717_7343209. KEGG R03319; MetaNetX MNXR108091.
- Phosphate + Starch -> Glucose-1-phosphate + Amylose in the cytosol. 1,4-alpha-D-Glucan:orthophosphate alpha-D-glucosyltransferase (EC 2.4.1.1), encoded by NZ_CP016211_1_1994292_1996709.
- Glucose-1-phosphate <-> D-glucose-6-phosphate in the cytosol. alpha-D-Glucose 1-phosphate 1,6-phosphomutase (EC 5.4.2.2, 2.7.5.1), encoded by NZ_CP016211_1_10477522_10476173 or NZ_CP016211_1_7344717_7343209. KEGG R08639; MetaNetX MNXR102548.
- Phosphate + branching glycogen <-> Glucose-1-phosphate + glycogen(n-1)branch in the cytosol. glycogen phosphorylase (EC 2.4.1.1), encoded by NZ_CP016211_1_1994292_1996709.
- Glucose-1-phosphate <-> beta-D-Glucose 6-phosphate in the cytosol. alpha-D-glucose 1,6-phosphomutase (EC 5.4.2.2, 2.7.5.1), encoded by NZ_CP016211_1_10477522_10476173 or NZ_CP016211_1_7344717_7343209.
- H2O + Cyclomaltodextrin <-> Maltodextrin in the cytosol. Cyclomaltodextrin dextrin-hydrolase (decyclizing) (EC 3.2.1.54, 3.2.1.12, 3.2.1.13), no gene assigned. KEGG R03122, R06160; MetaNetX MNXR107962.
- Ribose 1-phosphate <-> alpha-D-Ribose 5-phosphate in the cytosol. D-Ribose 1,5-phosphomutase (EC 5.4.2.2, 2.7.5.1), encoded by NZ_CP016211_1_10477522_10476173 or NZ_CP016211_1_7344717_7343209.
- Phosphate + Dextrin -> Glucose-1-phosphate + Amylose in the cytosol. R06185 (EC 2.4.1.1), encoded by NZ_CP016211_1_1994292_1996709.